CO2 fixation into oxaloacetate (anaplerotic)

Organism: Manihot esculenta
Source: CassavaCyc table of unknown date (computationally predicted pathway/genome database)

Steps:
1. CO2 + H2O <=> hydrogen carbonate + H+ (EC 4.2.1.1; RXN0-5224)
   no enzyme is linked to this step in the database
2. phosphoenolpyruvate + hydrogen carbonate => phosphate + oxaloacetate (EC 4.1.1.31; PEPCARBOX-RXN)
   enzyme: phosphoenolpyruvate carboxylase, encoded by Manes.02G091300, Manes.03G101900, Manes.06G074600, Manes.14G095900, Manes.15G093700

Genes (5): Manes.02G091300, Manes.03G101900, Manes.06G074600, Manes.14G095900, Manes.15G093700

Identifier: PWYQT-4429
Synonyms: CO2 fixation into oxaloacetic acid (anaplerotic)
Pathway class: CO2 Fixation
Evidence in the reference record: experimental
References: PMID 12913167

Summary (from the reference record of this pathway):
This anapleurotic pathway replenishes the intermediates of the TCA cycle II (plants and fungi). Whereas in the leaves of C4 and CAM plants, the phosphoenolpyruvate carboxylase catalyzes the primary fixation of atmospheric CO2, in most non-photosynthetic tissues and in the leaves of C3 plants, it is the major anapleurotic enzyme for the replenishement of intermediates of the TCA cycle via oxaloacetate. A number of genes have been identified in Arabidopsis thaliana that are predicted to encore phosphoenolpyruvate carboxylases [PMID 16283377]. However, to date, none of their gene products have been confirmed to catalyze the predicted activity.
